AGORA2 Roseburia inulinivorans ERR1203941: Arginine and proline metabolism
Organism: Roseburia inulinivorans ERR1203941
14 reactions and 15 genes.

reaction | equation | compartment | EC | gene rule | PMID
5DOAN: 5-deoxyadenosine nuclosidase | 5-Deoxyadenosine + H2O → 5-deoxyribose + Adenine | cytosol | - | - | -
ACOTA: acetylornithine transaminase | N(2)-acetyl-L-ornithine + 2-Oxoglutarate ⇌ 2-acetamido-5-oxopentanoate + L-glutamate | cytosol | 2.6.1.11 | ERR1203941.contigs.RAST.CDS.2031 | -
GLU5K: glutamate 5-kinase | ATP + L-glutamate → ADP + L-Glutamate 5-phosphate | cytosol | 2.7.2.11 | ERR1203941.contigs.RAST.CDS.2580 | -
G5SDr: Glutamate-5-semialdehyde dehydrogenase, reversible | L-Glutamate 5-phosphate + H+ + NADPH ⇌ L-Glutamate 5-semialdehyde + NADP+ + phosphate | cytosol | 1.2.1.41 | ERR1203941.contigs.RAST.CDS.2583 | -
ORNTAC: ornithine transacetylase | N(2)-acetyl-L-ornithine + L-glutamate ⇌ N-acetyl-L-glutamate(2-) + Ornithine | cytosol | 2.3.1.35 | ERR1203941.contigs.RAST.CDS.2033 | -
ACGK: acetylglutamate kinase | N-acetyl-L-glutamate(2-) + ATP → N-acetyl-L-gamma-glutamyl phosphate(3-) + ADP | cytosol | 2.7.2.8 | ERR1203941.contigs.RAST.CDS.2032 | -
ARGDC: arginine decarboxylase | L-arginine + H+ → agmatinium(2+) + CO2 | cytosol | 4.1.1.19 | ERR1203941.contigs.RAST.CDS.1903 or ERR1203941.contigs.RAST.CDS.2005 | -
AGMD: Agmantine deiminase | agmatinium(2+) + H2O → N-Carbamoylputrescine + Ammonium | cytosol | 3.5.3.12 | ERR1203941.contigs.RAST.CDS.2001 | -
CBMK: Carbamate kinase | ATP + CO2 + Ammonium → ADP + Carbamoyl phosphate + 2 H+ | cytosol | - | ERR1203941.contigs.RAST.CDS.144 | -
EHGLAT: L-Erythro-4-Hydroxyglutamate:2-Oxoglutarate Aminotransferase | 2-Oxoglutarate + erythro-4-hydroxy-L-glutamate(1-) → 4-hydroxy-2-oxoglutarate(2-) + L-glutamate | cytosol | 2.6.1.1 | ERR1203941.contigs.RAST.CDS.326 or ERR1203941.contigs.RAST.CDS.1019 | -
DDPGA: 2-dehydro-3-deoxy-phosphogluconate aldolase | 4-hydroxy-2-oxoglutarate(2-) ⇌ glyoxylate + Pyruvate | cytosol | 4.1.2.14 | ERR1203941.contigs.RAST.CDS.3168 and ERR1203941.contigs.RAST.CDS.3168 | -
MTAN: methylthioadenosine nucleosidase | 5-Methylthioadenosine + H2O → 5-Methylthio-D-ribose + Adenine | cytosol | 3.2.2.16 | (ERR1203941.contigs.RAST.CDS.1028 or ERR1203941.contigs.RAST.CDS.3517) and (ERR1203941.contigs.RAST.CDS.1028 or ERR1203941.contigs.RAST.CDS.3517) | -
P5CRyr: L-ProlineNADP+ 5-oxidoreductase | NADP+ + L-proline ⇌ 1-Pyrroline-5-carboxylate + 2 H+ + NADPH | cytosol | 1.5.1.2 | ERR1203941.contigs.RAST.CDS.402 | -
PRO1x: L-ProlineNAD+ 5-Oxidoreductase | NAD+ + L-proline → 1-Pyrroline-5-carboxylate + 2 H+ + NADH | cytosol | 1.5.1.2, 1.5.99.8 | ERR1203941.contigs.RAST.CDS.402 | -

Genes: ERR1203941.contigs.RAST.CDS.2032, ERR1203941.contigs.RAST.CDS.2031, ERR1203941.contigs.RAST.CDS.2001, ERR1203941.contigs.RAST.CDS.1903, ERR1203941.contigs.RAST.CDS.2005, ERR1203941.contigs.RAST.CDS.144, ERR1203941.contigs.RAST.CDS.3168, ERR1203941.contigs.RAST.CDS.326, ERR1203941.contigs.RAST.CDS.1019, ERR1203941.contigs.RAST.CDS.2583, ERR1203941.contigs.RAST.CDS.2580, ERR1203941.contigs.RAST.CDS.1028, ERR1203941.contigs.RAST.CDS.3517, ERR1203941.contigs.RAST.CDS.2033, ERR1203941.contigs.RAST.CDS.402